Polypeptide chain elongation in Porphyra umbilicalis

Class: Protein biosynthesis. Proteins placed by automatic annotation (unreviewed entries).

Other members. Genes: BU14_0942s0004 (A0A1X6NNB5), BU14_0103s0019 (A0A1X6PD61), BU14_0031s0034 (A0A1X6PJ29)
